AGORA2 Fusobacterium necrophorum subsp funduliforme Fnf 1007: Transport, periplasmatic (part 1 of 2)
Organism: Fusobacterium necrophorum subsp funduliforme Fnf 1007
290 reactions.

reaction | equation | compartment | EC | gene rule | PMID
15DAPtex: 1,5-Diaminopentane diffusion extracellular to periplasm | 1,5-Diaminopentane [extracellular space] <-> 1,5-Diaminopentane [periplasm] | several | - | - | -
15DAPtpp: 1,5-Diaminopentane (cadaverine) export, periplasmatic | 1,5-Diaminopentane [cytosol] -> 1,5-Diaminopentane [periplasm] | several | - | - | -
26DAP_Mtex: meso-2,6-Diaminoheptanedioate diffusion extracellular to periplasm | meso-2,6-Diaminoheptanedioate [extracellular space] <-> meso-2,6-Diaminoheptanedioate [periplasm] | several | - | - | -
DAPabcpp: M-diaminopimelic acid ABC transport, periplasmatic | meso-2,6-Diaminoheptanedioate [periplasm] + ATP [cytosol] + H2O [cytosol] -> meso-2,6-Diaminoheptanedioate [cytosol] + ADP [cytosol] + H+ [cytosol] + phosphate [cytosol] | several | - | - | -
2HYOXPLACtex: 2-Hydroxyphenylacetate diffusion extracellular to periplasm | 2-Hydroxyphenylacetate [extracellular space] <-> 2-Hydroxyphenylacetate [periplasm] | several | - | - | -
2HYOXPLACt2rpp: 2-Hydroxyphenylacetate transport in via proton symport reversible, periplasmatic | 2-Hydroxyphenylacetate [periplasm] + H+ [periplasm] <-> 2-Hydroxyphenylacetate [cytosol] + H+ [cytosol] | several | - | - | -
3MOPtex: 3-methyl-2-oxopentanoate diffusion extracellular to periplasm | 3-methyl-2-oxopentanoate [extracellular space] <-> 3-methyl-2-oxopentanoate [periplasm] | several | - | - | -
3MOPt2rpp: 3-Methyl-2-oxopentanoate transport via proton symport reversible, periplasmatic | 3-methyl-2-oxopentanoate [periplasm] + H+ [periplasm] <-> 3-methyl-2-oxopentanoate [cytosol] + H+ [cytosol] | several | - | - | -
7A_CZPtex: 7-Aminoclonazepam diffusion extracellular to periplasm | 7-Aminoclonazepam [extracellular space] <-> 7-Aminoclonazepam [periplasm] | several | - | - | -
t7ACZPpp: 7-Aminoclonazepam transport, reversible, hypothetical reaction, periplasmatic | 7-Aminoclonazepam [periplasm] <-> 7-Aminoclonazepam [cytosol] | several | - | - | -
ACACtex: acetoacetate diffusion extracellular to periplasm | Acetoacetate [extracellular space] <-> Acetoacetate [periplasm] | several | - | - | -
ACACt2pp: Acetoacetate Transport via Proton Symport, periplasmatic | Acetoacetate [periplasm] + H+ [periplasm] <-> Acetoacetate [cytosol] + H+ [cytosol] | several | - | - | -
ACGAMtex: N-acetyl-D-glucosamine diffusion extracellular to periplasm | N-acetyl-D-glucosamine [extracellular space] <-> N-acetyl-D-glucosamine [periplasm] | several | - | - | -
ACGAptspp: N-Acetyl-D-glucosamine transport via PEP:Pyr PTS, periplasmatic | N-acetyl-D-glucosamine [periplasm] + Phosphoenolpyruvate [cytosol] -> N-acetyl-D-glucosamine 6-phosphate(2-) [cytosol] + Pyruvate [cytosol] | several | - | - | -
PYRt2rpp: Transport of Pyruvate Reversible via Proton Symport, periplasmatic | H+ [periplasm] + Pyruvate [periplasm] <-> H+ [cytosol] + Pyruvate [cytosol] | several | - | - | -
ACtex: acetate diffusion extracellular to periplasm | Acetate [extracellular space] <-> Acetate [periplasm] | several | - | - | -
ACtrpp: acetate transporter, periplasmatic | Acetate [periplasm] <-> Acetate [cytosol] | several | - | - | -
ADOCBLtex: Adenosylcobalamin diffusion extracellular to periplasm | Adenosylcobalamin [extracellular space] <-> Adenosylcobalamin [periplasm] | several | - | - | -
ADOCBLabcpp: Adenosylcobalamin transport via ABC system, periplasmatic | Adenosylcobalamin [periplasm] + ATP [cytosol] + H2O [cytosol] -> Adenosylcobalamin [cytosol] + ADP [cytosol] + H+ [cytosol] + phosphate [cytosol] | several | - | - | -
ALAASPtex: L-alanyl-L-aspartate diffusion extracellular to periplasm | L-alanyl-L-aspartate [extracellular space] <-> L-alanyl-L-aspartate [periplasm] | several | - | - | -
ALAASPabcpp: L-alanyl-L-aspartate transport via ABC system, periplasmatic | L-alanyl-L-aspartate [periplasm] + ATP [cytosol] + H2O [cytosol] -> ADP [cytosol] + L-alanyl-L-aspartate [cytosol] + H+ [cytosol] + phosphate [cytosol] | several | - | - | -
ALAGLNtex: L-alanyl-L-glutamine diffusion extracellular to periplasm | L-alanyl-L-glutamine [extracellular space] <-> L-alanyl-L-glutamine [periplasm] | several | - | - | -
ALAGLNabcpp: L-alanyl-L-glutamine transport via ABC system, periplasmatic | L-alanyl-L-glutamine [periplasm] + ATP [cytosol] + H2O [cytosol] -> ADP [cytosol] + L-alanyl-L-glutamine [cytosol] + H+ [cytosol] + phosphate [cytosol] | several | - | - | -
ALAGLUtex: L-alanyl-L-glutamate diffusion extracellular to periplasm | L-alanyl-L-glutamate [extracellular space] <-> L-alanyl-L-glutamate [periplasm] | several | - | - | -
ALAGLUabcpp: L-alanyl-L-glutamate transport via ABC system, periplasmatic | L-alanyl-L-glutamate [periplasm] + ATP [cytosol] + H2O [cytosol] -> ADP [cytosol] + L-alanyl-L-glutamate [cytosol] + H+ [cytosol] + phosphate [cytosol] | several | - | - | -
ALAGLYtex: L-alanylglycine diffusion extracellular to periplasm | L-alanylglycine [extracellular space] <-> L-alanylglycine [periplasm] | several | - | - | -
ALAGLYabcpp: L-alanylglycine transport via ABC system, periplasmatic | L-alanylglycine [periplasm] + ATP [cytosol] + H2O [cytosol] -> ADP [cytosol] + L-alanylglycine [cytosol] + H+ [cytosol] + phosphate [cytosol] | several | - | - | -
ALAHIStex: L-alanyl-L-histidine diffusion extracellular to periplasm | L-alanyl-L-histidine [extracellular space] <-> L-alanyl-L-histidine [periplasm] | several | - | - | -
ALAHISabcpp: L-alanyl-L-histidine transport via ABC system, periplasmatic | L-alanyl-L-histidine [periplasm] + ATP [cytosol] + H2O [cytosol] -> ADP [cytosol] + L-alanyl-L-histidine [cytosol] + H+ [cytosol] + phosphate [cytosol] | several | - | - | -
ALALEUtex: L-alanyl-L-leucine diffusion extracellular to periplasm | L-alanyl-L-leucine [extracellular space] <-> L-alanyl-L-leucine [periplasm] | several | - | - | -
ALALEUabcpp: L-alanyl-L-leucine transport via ABC system, periplasmatic | L-alanyl-L-leucine [periplasm] + ATP [cytosol] + H2O [cytosol] -> ADP [cytosol] + L-alanyl-L-leucine [cytosol] + H+ [cytosol] + phosphate [cytosol] | several | - | - | -
ALATHRtex: L-alanyl-L-threonine diffusion extracellular to periplasm | L-alanyl-L-threonine [extracellular space] <-> L-alanyl-L-threonine [periplasm] | several | - | - | -
ALATHRabcpp: L-alanyl-L-threonine transport via ABC system, periplasmatic | L-alanyl-L-threonine [periplasm] + ATP [cytosol] + H2O [cytosol] -> ADP [cytosol] + L-alanyl-L-threonine [cytosol] + H+ [cytosol] + phosphate [cytosol] | several | - | - | -
ALA_Dtex: D-alanine diffusion extracellular to periplasm | D-alanine [extracellular space] <-> D-alanine [periplasm] | several | - | - | -
DALAt2rpp: D-Alanine Transport via Proton Symport, periplasmatic | D-alanine [periplasm] + H+ [periplasm] <-> D-alanine [cytosol] + H+ [cytosol] | several | - | - | -
ALA_Ltex: L-alanine diffusion extracellular to periplasm | L-alanine [extracellular space] <-> L-alanine [periplasm] | several | - | - | -
ALAt2rpp: L-Alanine Reversible Transport via Proton Symport, periplasmatic | L-alanine [periplasm] + H+ [periplasm] <-> L-alanine [cytosol] + H+ [cytosol] | several | - | - | -
ALLTNtex: Allantoin diffusion extracellular to periplasm | Allantoin [extracellular space] <-> Allantoin [periplasm] | several | - | - | -
ALLTNt2rpp: Allatoin transport in via proton symport, periplasmatic | Allantoin [periplasm] + H+ [periplasm] <-> Allantoin [cytosol] + H+ [cytosol] | several | - | - | -
ANZPtex: 7-Amino Nitrozepam diffusion extracellular to periplasm | 7-Amino Nitrozepam [extracellular space] <-> 7-Amino Nitrozepam [periplasm] | several | - | - | -
tANZPpp: 7-Amino Nitrozepam transport, reversible, hypothetical reaction, periplasmatic | 7-Amino Nitrozepam [periplasm] <-> 7-Amino Nitrozepam [cytosol] | several | - | - | -
ARBTtex: Arbutin diffusion extracellular to periplasm | Arbutin [extracellular space] <-> Arbutin [periplasm] | several | - | - | -
ARBTptspp: arbutin transport via PEP:Pyr PTS, periplasmatic | Arbutin [periplasm] + Phosphoenolpyruvate [cytosol] -> Arbutin 6-phosphate [cytosol] + Pyruvate [cytosol] | several | - | - | -
ARG_Ltex: L-arginine diffusion extracellular to periplasm | L-arginine [extracellular space] <-> L-arginine [periplasm] | several | - | - | -
ARGt2pp: L arginine transport in via proton symport, periplasmatic | L-arginine [periplasm] + H+ [periplasm] -> L-arginine [cytosol] + H+ [cytosol] | several | - | - | -
r1667pp: Y+Lat2 Utilized Transport, periplasmatic | L-arginine [periplasm] + Ornithine [cytosol] <-> L-arginine [cytosol] + Ornithine [periplasm] | several | - | - | -
ORNtex: Ornithine diffusion extracellular to periplasm | Ornithine [extracellular space] <-> Ornithine [periplasm] | several | - | - | -
ARSENBtex: Arsenobetaine diffusion extracellular to periplasm | Arsenobetaine [extracellular space] <-> Arsenobetaine [periplasm] | several | - | - | -
ARSENBabcpp: arsenobetaine transport in via ABC system, periplasmatic | Arsenobetaine [periplasm] + ATP [cytosol] + H2O [cytosol] -> ADP [cytosol] + Arsenobetaine [cytosol] + H+ [cytosol] + phosphate [cytosol] | several | - | - | -
BHBtex: (R)-3-hydroxybutyrate diffusion extracellular to periplasm | (R)-3-hydroxybutyrate [extracellular space] <-> (R)-3-hydroxybutyrate [periplasm] | several | - | - | -
BHBtppp: Transport of (R)-3-hydroxybutanoate [extraorganism-cytosol](passive), periplasmatic | (R)-3-hydroxybutyrate [periplasm] <-> (R)-3-hydroxybutyrate [cytosol] | several | - | - | -
BTOHtex: butanol diffusion extracellular to periplasm | butanol [extracellular space] <-> butanol [periplasm] | several | - | - | -
BTOHt2rpp: Butanol transport via proton symport, reversible, periplasmatic | butanol [periplasm] + H+ [periplasm] <-> butanol [cytosol] + H+ [cytosol] | several | - | - | -
BUTtex: butyrate diffusion extracellular to periplasm | Butyrate [extracellular space] <-> Butyrate [periplasm] | several | - | - | -
BUTt2rpp: Butyrate Transport via Proton Symport, Reversible, periplasmatic | Butyrate [periplasm] + H+ [periplasm] <-> Butyrate [cytosol] + H+ [cytosol] | several | - | - | -
C02528tex: chenodeoxycholate diffusion extracellular to periplasm | chenodeoxycholate [extracellular space] <-> chenodeoxycholate [periplasm] | several | - | - | -
CA2tex: calcium(2+) diffusion extracellular to periplasm | calcium(2+) [extracellular space] <-> calcium(2+) [periplasm] | several | 3.6.3.8 | - | -
CAt4ipp: Calcium transport via proton antiport, irreversible, periplasmatic | calcium(2+) [periplasm] + H+ [cytosol] -> calcium(2+) [cytosol] + H+ [periplasm] | several | - | - | -
CBL1tex: Cob(I)alamin diffusion extracellular to periplasm | Cob(I)alamin [extracellular space] <-> Cob(I)alamin [periplasm] | several | - | - | -
CBL1abcpp: Cob(1)alamin transport via ABC system, periplasmatic | ATP [cytosol] + Cob(I)alamin [periplasm] + H2O [cytosol] -> ADP [cytosol] + Cob(I)alamin [cytosol] + H+ [cytosol] + phosphate [cytosol] | several | 3.6.3.33 | - | -
CBL2tex: Cob(II)alamin diffusion extracellular to periplasm | Cob(II)alamin [extracellular space] <-> Cob(II)alamin [periplasm] | several | - | - | -
CBL2abcpp: Cob(II)alamin transport via ABC system, periplasmatic | ATP [cytosol] + Cob(II)alamin [periplasm] + H2O [cytosol] -> ADP [cytosol] + Cob(II)alamin [cytosol] + H+ [cytosol] + phosphate [cytosol] | several | - | - | -
CD2abc1pp: cadmium transport out via ABC system, periplasmatic | ATP [cytosol] + Cadmium [cytosol] + H2O [cytosol] -> ADP [cytosol] + Cadmium [periplasm] + H+ [cytosol] + phosphate [cytosol] | several | - | - | -
CD2tex: Cadmium diffusion extracellular to periplasm | Cadmium [extracellular space] <-> Cadmium [periplasm] | several | - | - | -
CGLYtex: L-cysteinylglycine diffusion extracellular to periplasm | L-cysteinylglycine [extracellular space] <-> L-cysteinylglycine [periplasm] | several | - | - | -
CGLYabcpp: L-cysteinylglycine transport via ABC system, periplasmatic | ATP [cytosol] + L-cysteinylglycine [periplasm] + H2O [cytosol] -> ADP [cytosol] + L-cysteinylglycine [cytosol] + H+ [cytosol] + phosphate [cytosol] | several | - | - | -
CHLPHNCLtex: Chloramphenicol diffusion extracellular to periplasm | Chloramphenicol [extracellular space] <-> Chloramphenicol [periplasm] | several | - | - | -
tCAPpp: Chloramphenicol transport, reversible, hypothetical reaction, periplasmatic | Chloramphenicol [periplasm] <-> Chloramphenicol [cytosol] | several | - | - | -
CHOLATEtex: Cholate diffusion extracellular to periplasm | Cholate [extracellular space] <-> Cholate [periplasm] | several | - | - | -
CITtex: Citrate diffusion extracellular to periplasm | Citrate [extracellular space] <-> Citrate [periplasm] | several | - | - | -
CITt2pp: citrate transport in via proton symport, periplasmatic | Citrate [periplasm] + H+ [periplasm] -> Citrate [cytosol] + H+ [cytosol] | several | - | - | -
FEDCabcpp: iron (III) dicitrate transport via ABC system, periplasmatic | ATP [cytosol] + 2 Citrate [periplasm] + Fe3+ [periplasm] + H2O [cytosol] -> ADP [cytosol] + 2 Citrate [cytosol] + Fe3+ [cytosol] + H+ [cytosol] + phosphate [cytosol] | several | - | - | -
CLtex: Chloride diffusion extracellular to periplasm | Chloride [extracellular space] <-> Chloride [periplasm] | several | - | - | -
r2137pp: Major Facilitator(MFS) TCDB:2.A.1.14.6, periplasmatic | Chloride [periplasm] <-> Chloride [cytosol] | several | - | - | -
CO2tex: carbon dioxide diffusion extracellular to periplasm | CO2 [extracellular space] <-> CO2 [periplasm] | several | - | - | -
CO2tpp: CO2 Transporter via Diffusion, periplasmatic | CO2 [periplasm] <-> CO2 [cytosol] | several | - | - | -
COBALT2tex: Co2+ diffusion extracellular to periplasm | Co2+ [extracellular space] <-> Co2+ [periplasm] | several | - | - | -
COBALTt5pp: cobalt transport in/out via permease (no H+), periplasmatic | Co2+ [cytosol] <-> Co2+ [periplasm] | several | - | - | -
CRO4t3pp: chromate transport out via proton antiport, periplasmatic | chromate [cytosol] + H+ [periplasm] <-> chromate [periplasm] + H+ [cytosol] | several | - | - | -
CRO4tex: chromate diffusion extracellular to periplasm | chromate [extracellular space] <-> chromate [periplasm] | several | - | - | -
CSNtex: cytosine diffusion extracellular to periplasm | cytosine [extracellular space] <-> cytosine [periplasm] | several | - | - | -
CSNt6pp: cytosine transport inout via proton symporter, periplasmatic | cytosine [periplasm] + H+ [periplasm] <-> cytosine [cytosol] + H+ [cytosol] | several | - | - | -
CTBTtex: crotonobetaine diffusion extracellular to periplasm | crotonobetaine [extracellular space] <-> crotonobetaine [periplasm] | several | - | - | -
CTBTabcpp: Crotono-betaine ABC transport, periplasmatic | ATP [cytosol] + crotonobetaine [periplasm] + H2O [cytosol] -> ADP [cytosol] + crotonobetaine [cytosol] + H+ [cytosol] + phosphate [cytosol] | several | - | - | -
CU2tex: Cu2+ diffusion extracellular to periplasm | Cu2+ [extracellular space] <-> Cu2+ [periplasm] | several | - | - | -
Cuabcpp: Copper transport via ABC system, periplasmatic | ATP [cytosol] + Cu2+ [periplasm] + H2O [cytosol] -> ADP [cytosol] + Cu2+ [cytosol] + H+ [cytosol] + phosphate [cytosol] | several | - | - | -
Cut1pp: Copper export via ATPase, periplasmatic | ATP [cytosol] + Cu2+ [cytosol] + H2O [cytosol] -> ADP [cytosol] + Cu2+ [periplasm] + H+ [cytosol] + phosphate [cytosol] | several | - | - | -
CZPtex: Clonazepam diffusion extracellular to periplasm | Clonazepam [extracellular space] <-> Clonazepam [periplasm] | several | - | - | -
tCZPpp: Clonazepam transport, reversible, hypothetical reaction, periplasmatic | Clonazepam [periplasm] <-> Clonazepam [cytosol] | several | - | - | -
DCHACtex: deoxycholic acid diffusion extracellular to periplasm | deoxycholic acid [extracellular space] <-> deoxycholic acid [periplasm] | several | - | - | -
DDCAtex: laurate diffusion extracellular to periplasm | laurate [extracellular space] <-> laurate [periplasm] | several | - | - | -
DDCAtpp: Fatty acid (dodecanoate) transport via facilitated irreversible diffusion, periplasmatic | laurate [periplasm] <-> laurate [cytosol] | several | - | - | -
DFDCYTDtex: Gemcitabine diffusion extracellular to periplasm | Gemcitabine [extracellular space] <-> Gemcitabine [periplasm] | several | - | - | -
DFDCYTDabcpp: Gemcitabine (2,2-difluorodeoxycytidine) Purine nucleoside ABC transporter, periplasmatic | ATP [cytosol] + Gemcitabine [periplasm] + H2O [cytosol] -> ADP [cytosol] + Gemcitabine [cytosol] + H+ [cytosol] + phosphate [cytosol] | several | - | - | -
DFDURItepp: 2,2-Difluorodeoxyuridine export, periplasmatic | 2,2-Difluorodeoxyuridine [cytosol] -> 2,2-Difluorodeoxyuridine [periplasm] | several | - | - | -
DFDURItex: 2,2-Difluorodeoxyuridine diffusion extracellular to periplasm | 2,2-Difluorodeoxyuridine [extracellular space] <-> 2,2-Difluorodeoxyuridine [periplasm] | several | - | - | -
DGCHOLtex: glycochenodeoxycholate diffusion extracellular to periplasm | glycochenodeoxycholate [extracellular space] <-> glycochenodeoxycholate [periplasm] | several | - | - | -
DRIBtex: 2-deoxy-D-ribose diffusion extracellular to periplasm | 2-deoxy-D-ribose [extracellular space] <-> 2-deoxy-D-ribose [periplasm] | several | - | - | -
DRIBabcpp: Deoxyribose transport via ABC system, periplasmatic | ATP [cytosol] + 2-deoxy-D-ribose [periplasm] + H2O [cytosol] -> ADP [cytosol] + 2-deoxy-D-ribose [cytosol] + H+ [cytosol] + phosphate [cytosol] | several | - | - | -
FE3tex: Fe3+ diffusion extracellular to periplasm | Fe3+ [extracellular space] <-> Fe3+ [periplasm] | several | - | - | -
FE3abcpp: iron (III) transport via ABC system, periplasmatic | ATP [cytosol] + Fe3+ [periplasm] + H2O [cytosol] -> ADP [cytosol] + Fe3+ [cytosol] + H+ [cytosol] + phosphate [cytosol] | several | 3.6.3.30 | - | -
FORtex: Formate diffusion extracellular to periplasm | Formate [extracellular space] <-> Formate [periplasm] | several | - | - | -
FORtpp: formate transport via diffusion, periplasmatic | Formate [periplasm] <-> Formate [cytosol] | several | - | - | -
FRUtex: D-Fructose diffusion extracellular to periplasm | D-Fructose [extracellular space] <-> D-Fructose [periplasm] | several | - | - | -
FRUptspp: D-fructose transport via PEP:Pyr PTS, periplasmatic | D-Fructose [periplasm] + Phosphoenolpyruvate [cytosol] -> D-Fructose 1-phosphate [cytosol] + Pyruvate [cytosol] | several | - | - | -
GALTtex: galactitol diffusion extracellular to periplasm | galactitol [extracellular space] <-> galactitol [periplasm] | several | - | - | -
GALTptspp: Galactitol transport via PEP:Pyr PTS, periplasmatic | galactitol [periplasm] + Phosphoenolpyruvate [cytosol] -> Galactitol 1-phosphate [cytosol] + Pyruvate [cytosol] | several | - | - | -
GALtex: D-Galactose diffusion extracellular to periplasm | D-Galactose [extracellular space] <-> D-Galactose [periplasm] | several | - | - | -
GALabcpp: D-galactose transport via ABC system, periplasmatic | ATP [cytosol] + D-Galactose [periplasm] + H2O [cytosol] -> ADP [cytosol] + D-Galactose [cytosol] + H+ [cytosol] + phosphate [cytosol] | several | 3.6.3.17 | - | -
GAMtex: D-Glucosamine diffusion extracellular to periplasm | D-Glucosamine [extracellular space] <-> D-Glucosamine [periplasm] | several | - | - | -
GAMptspp: D-glucosamine transport via PEP:Pyr PTS, periplasmatic | D-Glucosamine [periplasm] + Phosphoenolpyruvate [cytosol] -> D-Glucosamine 6-phosphate [cytosol] + Pyruvate [cytosol] | several | - | - | -
GBBTNtex: gamma-butyrobetaine diffusion extracellular to periplasm | gamma-butyrobetaine [extracellular space] <-> gamma-butyrobetaine [periplasm] | several | - | - | -
GBBTNabcpp: gbbtn[c] ABC transport, periplasmatic | ATP [cytosol] + gamma-butyrobetaine [periplasm] + H2O [cytosol] -> ADP [cytosol] + gamma-butyrobetaine [cytosol] + H+ [cytosol] + phosphate [cytosol] | several | - | - | -
GCALDtex: glycolaldehyde diffusion extracellular to periplasm | glycolaldehyde [extracellular space] <-> glycolaldehyde [periplasm] | several | - | - | -
GCALDtpp: Glycoaldehydye reversible transport, periplasmatic | glycolaldehyde [periplasm] <-> glycolaldehyde [cytosol] | several | - | - | -
GCHOLAtex: Glycocholate diffusion extracellular to periplasm | glycocholate [extracellular space] <-> glycocholate [periplasm] | several | - | - | -
GLC_Dtex: D-glucose diffusion extracellular to periplasm | D-glucose [extracellular space] <-> D-glucose [periplasm] | several | - | - | -
GLCptspp: D-glucose transport via PEP:Pyr PTS, periplasmatic | D-glucose [periplasm] + Phosphoenolpyruvate [cytosol] -> D-Glucose 6-phosphate [cytosol] + Pyruvate [cytosol] | several | - | - | -
GLN_Ltex: L-glutamine diffusion extracellular to periplasm | L-glutamine [extracellular space] <-> L-glutamine [periplasm] | several | - | - | -
GLNt4pp: Transport of L-Glutamine  via Sodium Symport, Reversible, periplasmatic | L-glutamine [periplasm] + Sodium [periplasm] -> L-glutamine [cytosol] + Sodium [cytosol] | several | - | - | -
GLUTARtex: Glutarate diffusion extracellular to periplasm | Glutarate [extracellular space] <-> Glutarate [periplasm] | several | - | - | -
GLUTARt2rpp: Glutarate transport via proton symport, reversible, periplasmatic | Glutarate [periplasm] + H+ [periplasm] <-> Glutarate [cytosol] + H+ [cytosol] | several | - | - | -
GLU_Ltex: L-glutamate diffusion extracellular to periplasm | L-glutamate [extracellular space] <-> L-glutamate [periplasm] | several | - | - | -
GLUt2rpp: L-glutamate transport via proton symport, reversible, periplasmatic | L-glutamate [periplasm] + H+ [periplasm] <-> L-glutamate [cytosol] + H+ [cytosol] | several | - | - | -
r1144pp: Major Facilitator (Mfs) Tcdb:2.A.18.6.3, periplasmatic | L-glutamate [periplasm] + Sodium [periplasm] -> L-glutamate [cytosol] + Sodium [cytosol] | several | - | - | -
GLYASNtex: Glycyl-L-asparagine diffusion extracellular to periplasm | Glycyl-L-asparagine [extracellular space] <-> Glycyl-L-asparagine [periplasm] | several | - | - | -
GLYASNabcpp: Glycyl-L-asparagine transport via ABC system, periplasmatic | ATP [cytosol] + Glycyl-L-asparagine [periplasm] + H2O [cytosol] -> ADP [cytosol] + Glycyl-L-asparagine [cytosol] + H+ [cytosol] + phosphate [cytosol] | several | - | - | -
GLYASPtex: Glycyl-L-aspartate diffusion extracellular to periplasm | Glycyl-L-aspartate [extracellular space] <-> Glycyl-L-aspartate [periplasm] | several | - | - | -
GLYASPabcpp: Glycyl-L-aspartate transport via ABC system, periplasmatic | ATP [cytosol] + Glycyl-L-aspartate [periplasm] + H2O [cytosol] -> ADP [cytosol] + Glycyl-L-aspartate [cytosol] + H+ [cytosol] + phosphate [cytosol] | several | - | - | -
GLYBtex: glycine betaine diffusion extracellular to periplasm | glycine betaine [extracellular space] <-> glycine betaine [periplasm] | several | - | - | -
GLYBabcpp: Glycine betaine transport via ABC system, periplasmatic | ATP [cytosol] + glycine betaine [periplasm] + H2O [cytosol] -> ADP [cytosol] + glycine betaine [cytosol] + H+ [cytosol] + phosphate [cytosol] | several | - | - | -
GLYCYStex: Gly-Cys diffusion extracellular to periplasm | Gly-Cys [extracellular space] <-> Gly-Cys [periplasm] | several | - | - | -
GLYCYSabcpp: Gly-Cys ABC transporter, periplasmatic | ATP [cytosol] + Gly-Cys [periplasm] + H2O [cytosol] -> ADP [cytosol] + Gly-Cys [cytosol] + H+ [cytosol] + phosphate [cytosol] | several | - | - | -
GLYCtex: Glycerol diffusion extracellular to periplasm | Glycerol [extracellular space] <-> Glycerol [periplasm] | several | - | - | -
GLYCtpp: Glycerol Transport via Channel, periplasmatic | Glycerol [cytosol] <-> Glycerol [periplasm] | several | - | - | -
GLYGLNtex: Glycyl-L-glutamine diffusion extracellular to periplasm | Glycyl-L-glutamine [extracellular space] <-> Glycyl-L-glutamine [periplasm] | several | - | - | -
GLYGLNabcpp: Glycyl-L-glutamine transport via ABC system, periplasmatic | ATP [cytosol] + Glycyl-L-glutamine [periplasm] + H2O [cytosol] -> ADP [cytosol] + Glycyl-L-glutamine [cytosol] + H+ [cytosol] + phosphate [cytosol] | several | - | - | -
GLYGLUtex: Glycyl-L-glutamate diffusion extracellular to periplasm | Glycyl-L-glutamate [extracellular space] <-> Glycyl-L-glutamate [periplasm] | several | - | - | -
GLYGLUabcpp: Glycyl-L-glutamate transport via ABC system, periplasmatic | ATP [cytosol] + Glycyl-L-glutamate [periplasm] + H2O [cytosol] -> ADP [cytosol] + Glycyl-L-glutamate [cytosol] + H+ [cytosol] + phosphate [cytosol] | several | - | - | -
GLYLEUtex: Glycylleucine diffusion extracellular to periplasm | Glycylleucine [extracellular space] <-> Glycylleucine [periplasm] | several | - | - | -
GLYLEUPEPT1tcpp: Transport of Glycylleucine by the Apical Pept1 Amino Acid Transporters, periplasmatic | Glycylleucine [periplasm] + H+ [periplasm] -> Glycylleucine [cytosol] + H+ [cytosol] | several | - | - | -
GLYMETtex: Glycyl-L-methionine diffusion extracellular to periplasm | Glycyl-L-methionine [extracellular space] <-> Glycyl-L-methionine [periplasm] | several | - | - | -